L-proline degradation into L-glutamate in Nocardiopsis metallicus

Class: Amino-acid degradation. Proteins placed by automatic annotation (unreviewed entries).

Sub-pathway: L-glutamate from L-proline
Step 1 of 2: proline dehydrogenase (EC 1.5.5.2). Genes: HNR07_006292 (A0A840WT68)
  L-proline + a quinone = (S)-1-pyrroline-5-carboxylate + a quinol + H(+) [RHEA:23784]
Step 2 of 2: L-glutamate gamma-semialdehyde dehydrogenase (EC 1.2.1.88). Genes: HNR07_006291 (A0A840WGE8)
  L-glutamate 5-semialdehyde + NAD(+) + H2O = L-glutamate + NADH + 2 H(+) [RHEA:30235]
